Peptidoglycan biosynthesis in Segatella baroniae F0067

Class: Cell wall biogenesis. Proteins placed by automatic annotation (unreviewed entries).

Member: D-alanine--D-alanine ligase (EC 6.3.2.4). Genes: ddl (HMPREF9135_0501, U2NQ49)
  2 D-alanine + ATP = D-alanyl-D-alanine + ADP + phosphate + H(+) [RHEA:11224]
Member: UDP-N-acetylmuramate dehydrogenase (EC 1.3.1.98). Genes: murB (HMPREF9135_1528, U2QIU6)
  UDP-N-acetyl-alpha-D-muramate + NADP(+) = UDP-N-acetyl-3-O-(1-carboxyvinyl)-alpha-D-glucosamine + NADPH + H(+) [RHEA:12248]
Member: glutamate racemase (EC 5.1.1.3). Genes: murI (HMPREF9135_1724, U2QDE6)
  L-glutamate = D-glutamate [RHEA:12813]
Member: UDP-N-acetylmuramoyl-L-alanine--D-glutamate ligase (EC 6.3.2.9). Genes: murD (HMPREF9135_0517, U2QG36)
  UDP-N-acetyl-alpha-D-muramoyl-L-alanine + D-glutamate + ATP = UDP-N-acetyl-alpha-D-muramoyl-L-alanyl-D-glutamate + ADP + phosphate + H(+) [RHEA:16429]
Member: UDP-N-acetylglucosamine 1-carboxyvinyltransferase (EC 2.5.1.7). Genes: murA (HMPREF9135_1252, U2P5Y2)
  phosphoenolpyruvate + UDP-N-acetyl-alpha-D-glucosamine = UDP-N-acetyl-3-O-(1-carboxyvinyl)-alpha-D-glucosamine + phosphate [RHEA:18681]
Member: UDP-N-acetylmuramate--L-alanine ligase (EC 6.3.2.8). Genes: murC (HMPREF9135_0514, U2P890)
  UDP-N-acetyl-alpha-D-muramate + L-alanine + ATP = UDP-N-acetyl-alpha-D-muramoyl-L-alanine + ADP + phosphate + H(+) [RHEA:23372]
Member: UDP-N-acetylmuramoyl-L-alanyl-D-glutamate--2,6-diaminopimelate ligase (EC 6.3.2.13). Genes: murE (HMPREF9135_0520, U2QGB0)
  UDP-N-acetyl-alpha-D-muramoyl-L-alanyl-D-glutamate + meso-2,6-diaminopimelate + ATP = UDP-N-acetyl-alpha-D-muramoyl-L-alanyl-gamma-D-glutamyl-meso-2,6-diaminopimelate + ADP + phosphate + H(+) [RHEA:23676]
Member: peptidoglycan glycosyltransferase (EC 2.4.99.28). Genes: mtgA (HMPREF9135_2019, U2QDY3)
  [GlcNAc-(1->4)-Mur2Ac(oyl-L-Ala-gamma-D-Glu-L-Lys-D-Ala-D-Ala)](n)-di-trans,octa-cis-undecaprenyl diphosphate + beta-D-GlcNAc-(1->4)-Mur2Ac(oyl-L-Ala-gamma-D-Glu-L-Lys-D-Ala-D-Ala)-di-trans,octa-cis-undecaprenyl diphosphate = [GlcNAc-(1->4)-Mur2Ac(oyl-L-Ala-gamma-D-Glu-L-Lys-D-Ala-D-Ala)](n+1)-di-trans,octa-cis-undecaprenyl diphosphate + di-trans,octa-cis-undecaprenyl diphosphate + H(+) [RHEA:23708]
Member: UDP-N-acetylmuramoyl-tripeptide--D-alanyl-D-alanine ligase (EC 6.3.2.10). Genes: murF (HMPREF9135_0493, U2NQP8)
  D-alanyl-D-alanine + UDP-N-acetyl-alpha-D-muramoyl-L-alanyl-gamma-D-glutamyl-meso-2,6-diaminopimelate + ATP = UDP-N-acetyl-alpha-D-muramoyl-L-alanyl-gamma-D-glutamyl-meso-2,6-diaminopimeloyl-D-alanyl-D-alanine + ADP + phosphate + H(+) [RHEA:28374]
Member: phospho-N-acetylmuramoyl-pentapeptide-transferase (EC 2.7.8.13). Genes: mraY (HMPREF9135_0519, U2P8V8)
  UDP-N-acetyl-alpha-D-muramoyl-L-alanyl-gamma-D-glutamyl-meso-2,6-diaminopimeloyl-D-alanyl-D-alanine + di-trans,octa-cis-undecaprenyl phosphate = di-trans,octa-cis-undecaprenyl diphospho-N-acetyl-alpha-D-muramoyl-L-alanyl-D-glutamyl-meso-2,6-diaminopimeloyl-D-alanyl-D-alanine + UMP [RHEA:28386]
Member: undecaprenyldiphospho-muramoylpentapeptide beta-N-acetylglucosaminyltransferase (EC 2.4.1.227). Genes: murG (HMPREF9135_0515, U2NQ65)
  di-trans,octa-cis-undecaprenyl diphospho-N-acetyl-alpha-D-muramoyl-L-alanyl-D-glutamyl-meso-2,6-diaminopimeloyl-D-alanyl-D-alanine + UDP-N-acetyl-alpha-D-glucosamine = di-trans,octa-cis-undecaprenyl diphospho-[N-acetyl-alpha-D-glucosaminyl-(1->4)]-N-acetyl-alpha-D-muramoyl-L-alanyl-D-glutamyl-meso-2,6-diaminopimeloyl-D-alanyl-D-alanine + UDP + H(+) [RHEA:31227]
Other members. Genes: HMPREF9135_1990 (U2P739)
